Fructose and mannose metabolism - Cordyceps militaris
KEGG pathway cmt00051
Organism: Cordyceps militaris (Eukaryotes > Fungi > Ascomycetes > Sordariomycetes)
The steps and any description are KEGG's general ones. This genome's genes are matched to them by orthology.
Class: Metabolism > Carbohydrate metabolism

[GDP-Man biosynthesis, Man => GDP-Man (module M01015, complete in this genome)]
1) D-Mannose => D-Mannose 6-phosphate. ATP + D-Mannose <=> ADP + D-Mannose 6-phosphate (R01326, EC 2.7.1.1). Catalysed by hexokinase: CCM_04625, CCM_08316, CCM_03320, CCM_06280.
2) D-Mannose 6-phosphate <=> D-Mannose 1-phosphate (R01818, EC 5.4.2.8). Catalysed by phosphomannomutase: CCM_01558.
3) D-Mannose 1-phosphate => GDP-mannose. GTP + D-Mannose 1-phosphate <=> Diphosphate + GDP-mannose (R00885, EC 2.7.7.13). Catalysed by mannose-1-phosphate guanylyltransferase: CCM_08766.

[Further reactions]
- D-Fructose 6-phosphate <=> D-Mannose 6-phosphate. D-Mannose 6-phosphate <=> D-Fructose 6-phosphate (R00772, EC 5.3.1.8). Catalysed by mannose-6-phosphate isomerase: CCM_09643.
- D-Fructose => D-Fructose 6-phosphate. ATP + D-Fructose <=> ADP + D-Fructose 6-phosphate (R00760, EC 2.7.1.1). Catalysed by hexokinase: CCM_04625, CCM_08316, CCM_03320, CCM_06280.
- D-Fructose 6-phosphate => D-Fructose 1,6-bisphosphate. ATP + D-Fructose 6-phosphate <=> ADP + D-Fructose 1,6-bisphosphate (R00756, EC 2.7.1.11). Catalysed by 6-phosphofructokinase 1: CCM_03725.
- D-Fructose 1,6-bisphosphate => D-Fructose 6-phosphate. D-Fructose 1,6-bisphosphate + H2O <=> D-Fructose 6-phosphate + Orthophosphate (R00762, EC 3.1.3.11). Catalysed by fructose-1,6-bisphosphatase I: CCM_00341.
- D-Fructose 1,6-bisphosphate <=> D-Glyceraldehyde 3-phosphate. D-Fructose 1,6-bisphosphate <=> Glycerone phosphate + D-Glyceraldehyde 3-phosphate (R01068, EC 4.1.2.13). Catalysed by fructose-bisphosphate aldolase, class II: CCM_08255, CCM_06361, CCM_00743.
- D-Glyceraldehyde 3-phosphate <=> Glycerone phosphate (R01015, EC 5.3.1.1). Catalysed by triosephosphate isomerase (TIM): CCM_01674.
- D-Fructose 6-phosphate => beta-D-Fructose 2,6-bisphosphate. ATP + D-Fructose 6-phosphate <=> ADP + beta-D-Fructose 2,6-bisphosphate (R13202, EC 2.7.1.105). Catalysed by 6-phosphofructo-2-kinase: CCM_04416.
- beta-D-Fructose 2,6-bisphosphate => D-Fructose 6-phosphate. beta-D-Fructose 2,6-bisphosphate + H2O <=> D-Fructose 6-phosphate + Orthophosphate (R00763, EC 3.1.3.46). Catalysed by 6-phosphofructo-2-kinase / fructose-2,6-biphosphatase 2: CCM_06790; 6-phosphofructo-2-kinase / fructose-2,6-biphosphatase 4: CCM_03791.
- D-Fructose => D-Fructose 1-phosphate. ATP + D-Fructose <=> ADP + D-Fructose 1-phosphate (R00866, EC 2.7.1.3). Catalysed by ketohexokinase: CCM_05591.
- D-Fructose 1-phosphate <=> Glycerone phosphate + D-Glyceraldehyde (R02568, EC 4.1.2.13). Catalysed by fructose-bisphosphate aldolase, class II: CCM_08255, CCM_06361, CCM_00743.
- D-Glyceraldehyde => D-Glyceraldehyde 3-phosphate. ATP + D-Glyceraldehyde <=> ADP + D-Glyceraldehyde 3-phosphate (R01059, EC 2.7.1.28). Catalysed by triose/dihydroxyacetone kinase / FAD-AMP lyase (cyclizing): CCM_01642, CCM_03212, CCM_08253.
- L-Rhamnofuranose => L-Rhamnono-1,4-lactone. L-Rhamnofuranose + NAD+ <=> L-Rhamnono-1,4-lactone + NADH + H+ (R03942, EC 1.1.1.173). Catalysed by L-rhamnose 1-dehydrogenase: CCM_06363.
- L-Rhamnono-1,4-lactone => L-Rhamnonate. L-Rhamnono-1,4-lactone + H2O <=> L-Rhamnonate (R03772, EC 3.1.1.65). Catalysed by L-rhamnono-1,4-lactonase: CCM_02003.
- ADP-mannose => D-Mannose 1-phosphate. ADP-mannose + H2O <=> AMP + D-Mannose 1-phosphate (R02677, EC 3.6.1.21). Catalysed by ADP-sugar diphosphatase: CCM_06625.
- D-Sorbitol <=> D-Fructose. D-Sorbitol + NAD+ <=> D-Fructose + NADH + H+ (R00875, EC 1.1.1.14). Catalysed by L-iditol 2-dehydrogenase: CCM_06561.
- D-Allose 6-phosphate <=> D-Allulose 6-phosphate (R09030, EC 5.3.1.6). Catalysed by ribose 5-phosphate isomerase B: CCM_01641, CCM_08256.
- L-Sorbose => D-Sorbitol. D-Sorbitol + NADP+ <=> L-Sorbose + NADPH + H+ (R07346, EC 1.1.1.289). Catalysed by sorbose reductase: CCM_09007, CCM_07859.
- L-Rhamnose => L-Rhamnono-1,4-lactone. L-Rhamnose + NADP+ <=> L-Rhamnono-1,4-lactone + NADPH + H+ (R10788, EC 1.1.1.377, 1.1.1.378). Catalysed by L-rhamnose 1-dehydrogenase: CCM_06363.
- L-Rhamnose => L-Rhamnono-1,4-lactone. L-Rhamnose + NAD+ <=> L-Rhamnono-1,4-lactone + NADH + H+ (R10995, EC 1.1.1.378). Catalysed by L-rhamnose 1-dehydrogenase: CCM_06363.
- D-Mannitol 1-phosphate <=> D-Fructose 6-phosphate. D-Mannitol 1-phosphate + NAD+ <=> D-Fructose 6-phosphate + NADH + H+ (R00758, EC 1.1.1.17). Catalysed by mannitol-1-phosphate 5-dehydrogenase: CCM_09287.

[Modules complete in this genome]
- GDP-Man biosynthesis, Man => GDP-Man (M01015)
- GDP-Man biosynthesis, Fru-6P => GDP-Man (M01000)
